A KEGG organism pathway
Organism: Pseudomonas protegens Pf-5 (Prokaryotes > Bacteria > other Gammaproteobacteria > Pseudomonas)
Genes are placed on KEGG's reference pathway by orthology. The organism may not use every step.

[Reaction sequence 1 (genes listed for only part of it)]
1) 5-Phospho-alpha-D-ribose 1-diphosphate <=> 1-(5-Phospho-D-ribosyl)-ATP. 1-(5-Phospho-D-ribosyl)-ATP + Diphosphate <=> ATP + 5-Phospho-alpha-D-ribose 1-diphosphate (R01071, EC 2.4.2.17). Catalysed by ATP phosphoribosyltransferase: hisG (PFL_0928); ATP phosphoribosyltransferase regulatory subunit: hisZ (PFL_0570).
2) 1-(5-Phospho-D-ribosyl)-ATP => Phosphoribosyl-AMP. 1-(5-Phospho-D-ribosyl)-ATP + H2O <=> Phosphoribosyl-AMP + Diphosphate (R04035, EC 3.6.1.31). Catalysed by phosphoribosyl-ATP pyrophosphohydrolase: hisE (PFL_0423).
3) Phosphoribosyl-AMP => 5-(5-Phospho-D-ribosylaminoformimino)-1-(5-phosphoribosyl)-imidazole-4-carboxamide. Phosphoribosyl-AMP + H2O <=> 5-(5-Phospho-D-ribosylaminoformimino)-1-(5-phosphoribosyl)-imidazole-4-carboxamide (R04037, EC 3.5.4.19). Catalysed by phosphoribosyl-AMP cyclohydrolase: hisI2 (PFL_6181), hisI1 (PFL_0424).
4) 5-(5-Phospho-D-ribosylaminoformimino)-1-(5-phosphoribosyl)-imidazole-4-carboxamide <=> N-(5'-Phospho-D-1'-ribulosylformimino)-5-amino-1-(5''-phospho-D-ribosyl)-4-imidazolecarboxamide (R04640, EC 5.3.1.16). Catalysed by phosphoribosylformimino-5-aminoimidazole carboxamide ribotide isomerase: hisA (PFL_0364).
5) N-(5'-Phospho-D-1'-ribulosylformimino)-5-amino-1-(5''-phospho-D-ribosyl)-4-imidazolecarboxamide => D-erythro-1-(Imidazol-4-yl)glycerol 3-phosphate. N-(5'-Phospho-D-1'-ribulosylformimino)-5-amino-1-(5''-phospho-D-ribosyl)-4-imidazolecarboxamide + L-Glutamine <=> D-erythro-1-(Imidazol-4-yl)glycerol 3-phosphate + 1-(5'-Phosphoribosyl)-5-amino-4-imidazolecarboxamide + L-Glutamate (R04558, EC 4.3.2.10). Catalysed by imidazole glycerol-phosphate synthase subunit HisF: hisF (PFL_0365); imidazole glycerol-phosphate synthase subunit HisH: hisH (PFL_0362).
6) D-erythro-1-(Imidazol-4-yl)glycerol 3-phosphate => 3-(Imidazol-4-yl)-2-oxopropyl phosphate. D-erythro-1-(Imidazol-4-yl)glycerol 3-phosphate <=> 3-(Imidazol-4-yl)-2-oxopropyl phosphate + H2O (R03457, EC 4.2.1.19). Catalysed by imidazoleglycerol-phosphate dehydratase: hisB (PFL_0361).
7) 3-(Imidazol-4-yl)-2-oxopropyl phosphate <=> L-Histidinol phosphate. L-Histidinol phosphate + 2-Oxoglutarate <=> 3-(Imidazol-4-yl)-2-oxopropyl phosphate + L-Glutamate (R03243, EC 2.6.1.9). Catalysed by histidinol-phosphate aminotransferase: hisC_2 (PFL_4311), hisC_1 (PFL_0930).
8) L-Histidinol phosphate => L-Histidinol. Reaction R03013. No gene is listed for this step.
9) L-Histidinol => L-Histidinal. L-Histidinol + NAD+ <=> L-Histidinal + NADH + H+ (R03012, EC 1.1.1.23). Catalysed by histidinol dehydrogenase: hisD (PFL_0929).
10) L-Histidinal => L-Histidine. L-Histidinal + H2O + NAD+ <=> L-Histidine + NADH + H+ (R01163, EC 1.1.1.23). Catalysed by histidinol dehydrogenase: hisD.

[Reaction sequence 2]
1) L-Histidine => Urocanate. L-Histidine <=> Urocanate + Ammonia (R01168, EC 4.3.1.3). Catalysed by histidine ammonia-lyase: PFL_0472, hutH_1 (PFL_0406), hutH_2 (PFL_0407).
2) Urocanate => 4-Imidazolone-5-propanoate. 4-Imidazolone-5-propanoate <=> Urocanate + H2O (R02914, EC 4.2.1.49). Catalysed by urocanate hydratase: hutU (PFL_0401).
3) 4-Imidazolone-5-propanoate => N-Formimino-L-glutamate. 4-Imidazolone-5-propanoate + H2O <=> N-Formimino-L-glutamate (R02288, EC 3.5.2.7). Catalysed by imidazolonepropionase: hutI (PFL_0409).
4) N-Formimino-L-glutamate => N-Formyl-L-glutamate. N-Formimino-L-glutamate + H2O <=> N-Formyl-L-glutamate + Ammonia (R02286, EC 3.5.3.13). Catalysed by formimidoylglutamate deiminase: hutF (PFL_0398).
5) N-Formyl-L-glutamate => L-Glutamate. N-Formyl-L-glutamate + H2O <=> Formate + L-Glutamate (R00525, EC 3.5.1.68). Catalysed by N-formylglutamate deformylase: hutG_2 (PFL_0410).
- Alternative to steps 4-5: N-Formimino-L-glutamate => L-Glutamate. N-Formimino-L-glutamate + H2O <=> L-Glutamate + Formamide (R02285, EC 3.5.3.8). Catalysed by formiminoglutamase: hutG_1 (PFL_0349).

[Further reactions]
- Imidazole-4-acetaldehyde => Imidazole-4-acetate. Imidazole-4-acetaldehyde + NAD+ + H2O <=> Imidazole-4-acetate + NADH + H+ (R04065, EC 1.2.1.3). Catalysed by aldehyde dehydrogenase (NAD+): xylC (PFL_3475), PFL_3648.
- N-Methylhistamine => Methylimidazole acetaldehyde. N-Methylhistamine + H2O + Oxygen <=> Methylimidazole acetaldehyde + Ammonia + Hydrogen peroxide (R04674, EC 1.4.3.4). Catalysed by monoamine oxidase: PFL_1384.

The pathway described above: Histidine metabolism - Pseudomonas protegens Pf-5
KEGG pathway pfl00340
Class: Metabolism > Amino acid metabolism

[Modules complete in this genome]
- Histidine biosynthesis, PRPP => histidine (M00026)
- Histidine degradation, histidine => N-formiminoglutamate => glutamate (M00045)
